CMP-3-deoxy-D-manno-octulosonate biosynthesis in Thiopseudomonas alkaliphila

Class: Nucleotide-sugar biosynthesis. Proteins placed by automatic annotation (unreviewed entries).

Sub-pathway: CMP-3-deoxy-D-manno-octulosonate from 3-deoxy-D-manno-octulosonate and CTP
Step 1 of 1: 3-deoxy-manno-octulosonate cytidylyltransferase (EC 2.7.7.38). Genes: kdsB (AKN88_02270, A0A0K1XCB1)
  3-deoxy-alpha-D-manno-oct-2-ulosonate + CTP = CMP-3-deoxy-beta-D-manno-octulosonate + diphosphate [RHEA:23448]
